Riboflavin biosynthesis in Streptomyces piniterrae

Class: Cofactor biosynthesis. Proteins placed by automatic annotation (unreviewed entries).

Sub-pathway: 2-hydroxy-3-oxobutyl phosphate from D-ribulose 5-phosphate
Step 1 of 1: 3,4-dihydroxy-2-butanone-4-phosphate synthase (EC 4.1.99.12); GTP cyclohydrolase II (EC 3.5.4.25). Genes: ribBA (FCH28_31625, A0A4V5MI65)
  D-ribulose 5-phosphate = (2S)-2-hydroxy-3-oxobutyl phosphate + formate + H(+) [RHEA:18457]
  GTP + 4 H2O = 2,5-diamino-6-hydroxy-4-(5-phosphoribosylamino)-pyrimidine + formate + 2 phosphate + 3 H(+) [RHEA:23704]

Sub-pathway: 5-amino-6-(D-ribitylamino)uracil from GTP
Step 1 of 4: GTP cyclohydrolase II (EC 3.5.4.25). Genes: ribA (FCH28_01645, A0A4U0NVU8)
  GTP + 4 H2O = 2,5-diamino-6-hydroxy-4-(5-phosphoribosylamino)-pyrimidine + formate + 2 phosphate + 3 H(+) [RHEA:23704]
Step 2 of 4: diaminohydroxyphosphoribosylaminopyrimidine deaminase (EC 3.5.4.26); 5-amino-6-(5-phosphoribosylamino)uracil reductase (EC 1.1.1.193). Genes: ribD (FCH28_31640, A0A4U0MT54)
  2,5-diamino-6-hydroxy-4-(5-phosphoribosylamino)-pyrimidine + H2O + H(+) = 5-amino-6-(5-phospho-D-ribosylamino)uracil + NH4(+) [RHEA:21868]
  5-amino-6-(5-phospho-D-ribitylamino)uracil + NADP(+) = 5-amino-6-(5-phospho-D-ribosylamino)uracil + NADPH + H(+) [RHEA:17845]

Sub-pathway: riboflavin from 2-hydroxy-3-oxobutyl phosphate and 5-amino-6-(D-ribitylamino)uracil
Step 1 of 2: 6,7-dimethyl-8-ribityllumazine synthase (EC 2.5.1.78). Genes: ribH (FCH28_31620, A0A4U0MT53)
  (2S)-2-hydroxy-3-oxobutyl phosphate + 5-amino-6-(D-ribitylamino)uracil = 6,7-dimethyl-8-(1-D-ribityl)lumazine + phosphate + 2 H2O + H(+) [RHEA:26152]
